# Cysteine and methionine metabolism - Pyrenophora teres
KEGG pathway pte00270
Organism: Pyrenophora teres (Eukaryotes > Fungi > Ascomycetes > Dothideomycetes)
Derived from the reference map by orthology, which does not show that the pathway is active here.
Class: Metabolism > Amino acid metabolism

Cysteine and methionine are sulfur-containing amino acids. Cysteine is synthesized from serine through different pathways in different organism groups. In bacteria and plants, cysteine is converted from serine (via acetylserine) by transfer of hydrogen sulfide. In animals, methionine-derived homocysteine is used as sulfur source and its condensation product with serine (cystathionine) is converted to cysteine. Cysteine is metabolized to pyruvate in multiple routes. Methionine is an essential amino acid, which animals cannot synthesize. In bacteria and plants, methionine is synthesized from aspartate. S-Adenosylmethionine (SAM), synthesized from methionine and ATP, is a methyl group donor in many important transfer reactions including DNA methylation for regulation of gene expression. SAM may also be used to regenerate methionine in the methionine salvage pathway.

## Methionine biosynthesis, aspartate => homoserine => methionine (module M00017, complete in this genome)
1. L-Aspartate => 4-Phospho-L-aspartate. ATP + L-Aspartate <=> ADP + 4-Phospho-L-aspartate (R00480, EC 2.7.2.4). Catalysed by aspartate kinase: PTT_10886, PTT_12216.
2. 4-Phospho-L-aspartate => L-Aspartate 4-semialdehyde. L-Aspartate 4-semialdehyde + Orthophosphate + NADP+ <=> 4-Phospho-L-aspartate + NADPH + H+ (R02291, EC 1.2.1.11). Catalysed by aspartate-semialdehyde dehydrogenase: PTT_16391.
3. L-Aspartate 4-semialdehyde <=> L-Homoserine. L-Homoserine + NAD+ <=> L-Aspartate 4-semialdehyde + NADH + H+ (R01773, EC 1.1.1.3). Catalysed by homoserine dehydrogenase: PTT_11276. Alternatively: L-Homoserine + NADP+ <=> L-Aspartate 4-semialdehyde + NADPH + H+ (R01775, EC 1.1.1.3). Catalysed by homoserine dehydrogenase: PTT_11276.
4. L-Homoserine <=> O-Succinyl-L-homoserine. Succinyl-CoA + L-Homoserine <=> CoA + O-Succinyl-L-homoserine (R01777, EC 2.3.1.46). Catalysed by homoserine O-acetyltransferase/O-succinyltransferase: PTT_06902.
5. O-Succinyl-L-homoserine => L-Cystathionine. O-Succinyl-L-homoserine + L-Cysteine <=> L-Cystathionine + Succinate (R03260, EC 2.5.1.48). Catalysed by cystathionine gamma-synthase: PTT_17476.
6. From the product of step 3: L-Homoserine => O-Phospho-L-homoserine. ATP + L-Homoserine <=> ADP + O-Phospho-L-homoserine (R01771, EC 2.7.1.39). Catalysed by homoserine kinase: PTT_14058.
7. O-Phospho-L-homoserine => L-Cystathionine. Reaction R13363. No gene is listed for this step.
8. L-Cystathionine => L-Homocysteine. L-Cystathionine + H2O <=> L-Homocysteine + Ammonia + Pyruvate (R01286, EC 4.4.1.13). Catalysed by cysteine-S-conjugate beta-lyase: PTT_18414.
9. L-Homocysteine => L-Methionine. 5-Methyltetrahydropteroyltri-L-glutamate + L-Homocysteine <=> Tetrahydropteroyltri-L-glutamate + L-Methionine (R04405, EC 2.1.1.14). Catalysed by 5-methyltetrahydropteroyltriglutamate--homocysteine methyltransferase: PTT_04937.

## Methionine degradation (module M00035, complete in this genome)
1. L-Methionine => S-Adenosyl-L-methionine. Orthophosphate + Diphosphate + S-Adenosyl-L-methionine <=> ATP + L-Methionine + H2O (R00177, EC 2.5.1.6). Catalysed by S-adenosylmethionine synthetase: PTT_07756, PTT_20367.
2. S-Adenosyl-L-methionine => S-Adenosyl-L-homocysteine. S-Adenosyl-L-methionine + DNA cytosine <=> S-Adenosyl-L-homocysteine + 5-Methylcytosine in DNA (R04858, EC 2.1.1.37). Catalysed by DNA (cytosine-5)-methyltransferase 1: PTT_13685, PTT_16100.
3. S-Adenosyl-L-homocysteine => L-Homocysteine. S-Adenosyl-L-homocysteine + H2O <=> Adenosine + L-Homocysteine (R00192, EC 3.13.2.1). Catalysed by adenosylhomocysteinase: PTT_19146.
4. L-Serine + L-Homocysteine => L-Cystathionine. L-Serine + L-Homocysteine <=> L-Cystathionine + H2O (R01290, EC 4.2.1.22). Catalysed by cystathionine beta-synthase: PTT_02279.

## Methionine salvage pathway (module M00034, partly present)
1. L-Methionine => S-Adenosyl-L-methionine. Reaction R00177 (PTT_07756, PTT_20367), as in step 1 of module M00035.
2. S-Adenosyl-L-methionine => S-Adenosylmethioninamine. S-Adenosyl-L-methionine + H+ <=> S-Adenosylmethioninamine + CO2 (R00178, EC 4.1.1.50). Catalysed by S-adenosylmethionine decarboxylase: PTT_20361.
3. S-Adenosylmethioninamine => 5'-Methylthioadenosine. S-Adenosylmethioninamine + Putrescine <=> 5'-Methylthioadenosine + Spermidine (R01920, EC 2.5.1.16). Catalysed by spermidine synthase: PTT_03586.
4. 5'-Methylthioadenosine => 5-Methylthio-D-ribose. Reaction R01401. No gene is listed for this step.
5. 5-Methylthio-D-ribose => S-Methyl-5-thio-D-ribose 1-phosphate. Reaction R04143. No gene is listed for this step.
  Alternative to steps 4-5: 5'-Methylthioadenosine => S-Methyl-5-thio-D-ribose 1-phosphate. 5'-Methylthioadenosine + Orthophosphate <=> Adenine + S-Methyl-5-thio-D-ribose 1-phosphate (R01402, EC 2.4.2.28). Catalysed by 5'-methylthioadenosine phosphorylase: PTT_06987.
6. S-Methyl-5-thio-D-ribose 1-phosphate <=> S-Methyl-5-thio-D-ribulose 1-phosphate (R04420, EC 5.3.1.23). Catalysed by methylthioribose-1-phosphate isomerase: PTT_06581.
7. S-Methyl-5-thio-D-ribulose 1-phosphate => 2,3-Diketo-5-methylthiopentyl-1-phosphate. S-Methyl-5-thio-D-ribulose 1-phosphate <=> 2,3-Diketo-5-methylthiopentyl-1-phosphate + H2O (R07392, EC 4.2.1.109). Catalysed by methylthioribulose-1-phosphate dehydratase: PTT_10262.
8. 2,3-Diketo-5-methylthiopentyl-1-phosphate => 2-Hydroxy-3-keto-5-methylthiopentenyl-1-phosphate. Reaction R07393. No gene is listed for this step.
9. 2-Hydroxy-3-keto-5-methylthiopentenyl-1-phosphate => 1,2-Dihydroxy-5-(methylthio)pent-1-en-3-one. Reaction R07394. No gene is listed for this step.
  Alternative to steps 8-9: 2,3-Diketo-5-methylthiopentyl-1-phosphate => 1,2-Dihydroxy-5-(methylthio)pent-1-en-3-one. 2,3-Diketo-5-methylthiopentyl-1-phosphate + H2O <=> 1,2-Dihydroxy-5-(methylthio)pent-1-en-3-one + Orthophosphate (R07395, EC 3.1.3.77). Catalysed by enolase-phosphatase E1: PTT_16865.
10. 1,2-Dihydroxy-5-(methylthio)pent-1-en-3-one => 4-Methylthio-2-oxobutanoic acid. Reaction R07364. No gene is listed for this step.
11. 4-Methylthio-2-oxobutanoic acid => L-Methionine. Reaction R07396 or R12507. No gene is listed for this step.

## Further reactions
  L-Cystathionine <=> L-Cysteine. L-Cystathionine + H2O <=> L-Cysteine + Ammonia + 2-Oxobutanoate (R01001, EC 4.4.1.1). Catalysed by cystathionine gamma-lyase: PTT_17380.
  S-Adenosyl-L-methionine => 1-Aminocyclopropane-1-carboxylate. S-Adenosyl-L-methionine <=> 1-Aminocyclopropane-1-carboxylate + 5'-Methylthioadenosine (R00179, EC 4.4.1.14). Catalysed by 1-aminocyclopropane-1-carboxylate synthase: PTT_18741.
  O-Acetyl-L-serine + Hydrogen sulfide => L-Cysteine. O-Acetyl-L-serine + Hydrogen sulfide <=> L-Cysteine + Acetate (R00897, EC 2.5.1.47). Catalysed by cysteine synthase: PTT_10051, PTT_15108; O-acetylhomoserine/O-acetylserine sulfhydrylase: PTT_19847.
  4-Methylthio-2-oxobutanoic acid => L-Methionine. L-Methionine + H2O + Oxygen <=> 4-Methylthio-2-oxobutanoic acid + Ammonia + Hydrogen peroxide (R00648, EC 1.4.3.2). Catalysed by L-amino-acid oxidase: PTT_10997.
  L-Homoserine => O-Acetyl-L-homoserine. Acetyl-CoA + L-Homoserine <=> CoA + O-Acetyl-L-homoserine (R01776, EC 2.3.1.31). Catalysed by homoserine O-acetyltransferase/O-succinyltransferase: PTT_06902.
  O-Acetyl-L-homoserine => L-Homocysteine. O-Acetyl-L-homoserine + Thiosulfate + Thioredoxin + H+ <=> L-Homocysteine + Sulfite + Thioredoxin disulfide + Acetate (R02026). Catalysed by cystathionine gamma-synthase: PTT_17476.
  O-Acetyl-L-homoserine => L-Cystathionine. O-Acetyl-L-homoserine + L-Cysteine <=> L-Cystathionine + Acetate (R03217, EC 2.5.1.48). Catalysed by cystathionine gamma-synthase: PTT_17476.
  O-Succinyl-L-homoserine => 2-Oxobutanoate. O-Succinyl-L-homoserine + H2O <=> 2-Oxobutanoate + Succinate + Ammonia (R00999, EC 2.5.1.48). Catalysed by cystathionine gamma-synthase: PTT_17476.
  2-Oxobutanoate <=> (S)-2-Aminobutanoate. (S)-2-Aminobutanoate + 2-Oxoglutarate <=> 2-Oxobutanoate + L-Glutamate (R10991, EC 2.6.1.42). Catalysed by branched-chain amino acid aminotransferase: PTT_09354, PTT_09426, PTT_10816, PTT_11141, PTT_18041, PTT_19628.
  (S)-2-Aminobutanoate => gamma-L-Glutamyl-L-2-aminobutyrate. ATP + L-Glutamate + (S)-2-Aminobutanoate <=> ADP + Orthophosphate + gamma-L-Glutamyl-L-2-aminobutyrate (R10993, EC 6.3.2.2). Catalysed by glutamate---cysteine ligase catalytic subunit: PTT_12856; glutamate---cysteine ligase regulatory subunit: PTT_13475.
  gamma-L-Glutamyl-L-2-aminobutyrate => Ophthalmate. ATP + gamma-L-Glutamyl-L-2-aminobutyrate + Glycine <=> ADP + Orthophosphate + Ophthalmate (R10994, EC 6.3.2.3). Catalysed by glutathione synthase: PTT_15439.
  O-Succinyl-L-homoserine => L-Homocysteine. O-Succinyl-L-homoserine + Hydrogen sulfide <=> L-Homocysteine + Succinate (R01288, EC 2.5.1.48). Catalysed by cystathionine gamma-synthase: PTT_17476.
  L-Cysteine <=> Pyruvate. L-Cysteine + H2O <=> Hydrogen sulfide + Pyruvate + Ammonia (R00782, EC 4.4.1.1, 4.4.1.13). Catalysed by cystathionine gamma-lyase: PTT_17380; cysteine-S-conjugate beta-lyase: PTT_18414.
  L-Cysteine => 3-Sulfino-L-alanine. L-Cysteine + Oxygen <=> 3-Sulfino-L-alanine (R00893, EC 1.13.11.20). Catalysed by cysteine dioxygenase: PTT_13022.
  3-Sulfino-L-alanine => 3-Sulfinylpyruvate. 3-Sulfino-L-alanine + 2-Oxoglutarate <=> 3-Sulfinylpyruvate + L-Glutamate (R02619, EC 2.6.1.1). Catalysed by aspartate aminotransferase, cytoplasmic: PTT_08812; aspartate aminotransferase, mitochondrial: PTT_15769.
  Mercaptopyruvate => 3-Mercaptolactate. 3-Mercaptolactate + NAD+ <=> Mercaptopyruvate + NADH + H+ (R03104, EC 1.1.1.27). Catalysed by L-lactate dehydrogenase: PTT_03427.
  Mercaptopyruvate => Pyruvate. Mercaptopyruvate + Thioredoxin <=> Hydrogen sulfide + Pyruvate + Thioredoxin disulfide (R03105, EC 2.8.1.2). Catalysed by thiosulfate/3-mercaptopyruvate sulfurtransferase: PTT_11720.
  L-Cysteine <=> Mercaptopyruvate. L-Cysteine + 2-Oxoglutarate <=> Mercaptopyruvate + Glutamate (R00896, EC 2.6.1.1). Catalysed by aspartate aminotransferase, cytoplasmic: PTT_08812; aspartate aminotransferase, mitochondrial: PTT_15769.
  L-Cysteate <=> 3-Sulfopyruvate. L-Cysteate + 2-Oxoglutarate <=> 3-Sulfopyruvate + L-Glutamate (R02433, EC 2.6.1.1). Catalysed by aspartate aminotransferase, cytoplasmic: PTT_08812; aspartate aminotransferase, mitochondrial: PTT_15769.
  L-Cystine => Thiocysteine. L-Cystine + H2O <=> Pyruvate + Ammonia + Thiocysteine (R02408, EC 4.4.1.1, 4.4.1.13). Catalysed by cystathionine gamma-lyase: PTT_17380; cysteine-S-conjugate beta-lyase: PTT_18414.
  L-Serine => Dehydroalanine. L-Serine <=> Dehydroalanine + H2O (R00590, EC 4.3.1.17). Catalysed by L-serine/L-threonine ammonia-lyase: PTT_14554.
  O-Phospho-L-serine <=> 3-Phosphonooxypyruvate. O-Phospho-L-serine + 2-Oxoglutarate <=> 3-Phosphonooxypyruvate + L-Glutamate (R04173, EC 2.6.1.52). Catalysed by phosphoserine aminotransferase: PTT_19521.
  3-Phosphonooxypyruvate <=> 3-Phospho-D-glycerate. 3-Phospho-D-glycerate + NAD+ <=> 3-Phosphonooxypyruvate + NADH + H+ (R01513, EC 1.1.1.95). Catalysed by D-3-phosphoglycerate dehydrogenase / 2-oxoglutarate reductase: PTT_17253, PTT_19469.
  O-Phospho-L-serine => L-Cysteine. O-Phospho-L-serine + Hydrogen sulfide <=> L-Cysteine + Orthophosphate (R07274, EC 2.5.1.47). Catalysed by cysteine synthase: PTT_10051, PTT_15108.
  (2R)-3-Sulfolactate <=> 3-Sulfopyruvate. (2R)-3-Sulfolactate + NAD+ <=> 3-Sulfopyruvate + NADH + H+ (R07136, EC 1.1.1.37). Catalysed by malate dehydrogenase: PTT_04395, PTT_16268.

## Other genes on the map
  PTT_08476: hypothetical protein [K00838; EC 2.6.1.57, 2.6.1.39, 2.6.1.27, 2.6.1.5]

## Modules complete in this genome
  Methionine degradation (M00035)
  Cysteine biosynthesis, homocysteine + serine => cysteine (M00338)
  Methionine biosynthesis, aspartate => homoserine => methionine (M00017)
